L-kynurenine degradation in Tsuneonella aeria

Class: Amino-acid degradation. Proteins placed by automatic annotation (unreviewed entries).

Sub-pathway: L-alanine and anthranilate from L-kynurenine
Step 1 of 1: kynureninase (EC 3.7.1.3). Genes: kynU (GRI40_03500, A0A6I4TD20)
  L-kynurenine + H2O = anthranilate + L-alanine + H(+) [RHEA:16813]
  3-hydroxy-L-kynurenine + H2O = 3-hydroxyanthranilate + L-alanine + H(+) [RHEA:25143]
